# Alanine, aspartate and glutamate metabolism - Maribacter cobaltidurans
KEGG pathway marb00250
Organism: Maribacter cobaltidurans (Prokaryotes > Bacteria > Bacteroidota > Maribacter)
Projected from a reference pathway through KEGG orthologs, so not all of it need apply to this organism.
Class: Metabolism > Amino acid metabolism

[Reactions]
  Succinate semialdehyde => Succinate. Succinate semialdehyde + NAD+ + H2O <=> Succinate + NADH + H+ (R00713, EC 1.2.1.16). Catalysed by succinate-semialdehyde dehydrogenase / glutarate-semialdehyde dehydrogenase: CJ263_19540, CJ263_11455.
  Succinate semialdehyde => Succinate. Succinate semialdehyde + NADP+ + H2O <=> Succinate + NADPH + H+ (R00714, EC 1.2.1.16, 1.2.1.79). Catalysed by succinate-semialdehyde dehydrogenase / glutarate-semialdehyde dehydrogenase: CJ263_19540, CJ263_11455.
  L-Glutamate <=> Ammonia + 2-Oxoglutarate. L-Glutamate + NADP+ + H2O <=> 2-Oxoglutarate + Ammonia + NADPH + H+ (R00248, EC 1.4.1.13, 1.4.1.4). Catalysed by glutamate dehydrogenase (NADP+): CJ263_09370; glutamate synthase (NADPH) large chain: CJ263_12820; glutamate synthase (NADPH) small chain: gltD (CJ263_12815).
  L-Glutamine + 2-Oxoglutarate => L-Glutamate. 2 L-Glutamate + NADP+ <=> L-Glutamine + 2-Oxoglutarate + NADPH + H+ (R00114, EC 1.4.1.13). Catalysed by glutamate synthase (NADPH) large chain: CJ263_12820; glutamate synthase (NADPH) small chain: gltD.
  L-Glutamate => L-Glutamine. ATP + L-Glutamate + Ammonia <=> ADP + Orthophosphate + L-Glutamine (R00253, EC 6.3.1.2). Catalysed by glutamine synthetase: CJ263_02390, CJ263_02395.
  L-Glutamine => Ammonia + L-Glutamate. L-Glutamine + H2O <=> L-Glutamate + Ammonia (R00256, EC 3.5.1.2, 6.3.5.5). Catalysed by glutaminase: CJ263_15170; carbamoyl-phosphate synthase large subunit: CJ263_17660; carbamoyl-phosphate synthase small subunit: CJ263_03470.
  L-Glutamine => Carbamoyl phosphate. 2 ATP + L-Glutamine + HCO3- + H2O <=> 2 ADP + Orthophosphate + L-Glutamate + Carbamoyl phosphate (R00575, EC 6.3.5.5). Catalysed by carbamoyl-phosphate synthase large subunit: CJ263_17660; carbamoyl-phosphate synthase small subunit: CJ263_03470.
  2-Oxoglutaramate => 2-Oxoglutarate. 2-Oxoglutaramate + H2O <=> 2-Oxoglutarate + Ammonia (R00269, EC 3.5.1.3). Catalysed by omega-amidase: CJ263_09500.
  L-Glutamine => D-Glucosamine 6-phosphate. L-Glutamine + D-Fructose 6-phosphate <=> L-Glutamate + D-Glucosamine 6-phosphate (R00768, EC 2.6.1.16). Catalysed by glutamine---fructose-6-phosphate transaminase (isomerizing): glmS (CJ263_09600).
  L-Glutamine => 5-Phosphoribosylamine. 5-Phosphoribosylamine + Diphosphate + L-Glutamate <=> L-Glutamine + 5-Phospho-alpha-D-ribose 1-diphosphate + H2O (R01072, EC 2.4.2.14). Catalysed by amidophosphoribosyltransferase: CJ263_08935.
  (S)-1-Pyrroline-5-carboxylate <=> L-Glutamate. (S)-1-Pyrroline-5-carboxylate + NAD+ + 2 H2O <=> L-Glutamate + NADH + H+ (R00707, EC 1.2.1.88). Catalysed by 1-pyrroline-5-carboxylate dehydrogenase: pruA (CJ263_13785).
  (S)-1-Pyrroline-5-carboxylate <=> L-Glutamate. (S)-1-Pyrroline-5-carboxylate + NADP+ + 2 H2O <=> L-Glutamate + NADPH + H+ (R00708, EC 1.2.1.88). Catalysed by 1-pyrroline-5-carboxylate dehydrogenase: pruA.
  Pyruvate => L-Alanine. L-Alanine + NAD+ + H2O <=> Pyruvate + Ammonia + NADH + H+ (R00396, EC 1.4.1.1). Catalysed by alanine dehydrogenase: ald (CJ263_09975), CJ263_18915.
  2-Oxosuccinamate => Oxaloacetate. 2-Oxosuccinamate + H2O <=> Oxaloacetate + Ammonia (R00348, EC 3.5.1.3). Catalysed by omega-amidase: CJ263_09500.
  L-Aspartate <=> Oxaloacetate. L-Aspartate + 2-Oxoglutarate <=> Oxaloacetate + L-Glutamate (R00355, EC 2.6.1.1). Catalysed by aspartate aminotransferase: CJ263_13765, CJ263_14050.
  L-Asparagine => L-Aspartate. L-Asparagine + H2O <=> L-Aspartate + Ammonia (R00485, EC 3.5.1.1). Catalysed by L-asparaginase: CJ263_04460, CJ263_15950.
  L-Aspartate <=> D-Aspartate (R00491, EC 5.1.1.13). Catalysed by aspartate racemase: CJ263_19030.
  L-Aspartate <=> L-Asparagine. ATP + L-Aspartate + L-Glutamine + H2O <=> AMP + Diphosphate + L-Asparagine + L-Glutamate (R00578, EC 6.3.5.4). Catalysed by asparagine synthase (glutamine-hydrolysing): asnB (CJ263_02915).
  L-Aspartate => N6-(1,2-Dicarboxyethyl)-AMP. GTP + IMP + L-Aspartate <=> GDP + Orthophosphate + N6-(1,2-Dicarboxyethyl)-AMP (R01135, EC 6.3.4.4). Catalysed by adenylosuccinate synthase: CJ263_01025.
  N6-(1,2-Dicarboxyethyl)-AMP => Fumarate. N6-(1,2-Dicarboxyethyl)-AMP <=> Fumarate + AMP (R01083, EC 4.3.2.2). Catalysed by adenylosuccinate lyase: CJ263_17760.
  L-Aspartate => N-Carbamoyl-L-aspartate. Carbamoyl phosphate + L-Aspartate <=> Orthophosphate + N-Carbamoyl-L-aspartate (R01397, EC 2.1.3.2). Catalysed by aspartate carbamoyltransferase catalytic subunit: CJ263_15020.
  L-Aspartate => N-(L-Arginino)succinate. ATP + L-Citrulline + L-Aspartate <=> AMP + Diphosphate + N-(L-Arginino)succinate (R01954, EC 6.3.4.5). Catalysed by argininosuccinate synthase: argG (CJ263_10535).
  N-(L-Arginino)succinate => Fumarate. N-(L-Arginino)succinate <=> Fumarate + L-Arginine (R01086, EC 4.3.2.1). Catalysed by argininosuccinate lyase: argH (CJ263_10480).
